Porphyrin metabolism - Burkholderia ubonensis
KEGG pathway bub00860
Organism: Burkholderia ubonensis (Prokaryotes > Bacteria > Betaproteobacteria > Burkholderia)
The steps and any description are KEGG's general ones. This genome's genes are matched to them by orthology.
Class: Metabolism > Metabolism of cofactors and vitamins

Porphyrins are a group of chemical compounds with the backbone ring structure consisting of four linked pyrrole units. Metal complexes of porphyrins, as well as those of corrinoids with the one-carbon shorter ring structure, play important biological roles. They include iron-containing heme, magnesium-containing chlorophyll, nickel-containing coenzyme F430 and cobalt-containing cobamide (such as vitamin B12 coenzyme) as shown in this map.

Heme biosynthesis, plants and bacteria, glutamate => heme (module M00121, complete in this genome):
1. L-Glutamate => L-Glutamyl-tRNA(Glu). tRNA(Glu) + L-Glutamate + ATP <=> L-Glutamyl-tRNA(Glu) + Diphosphate + AMP (R05578, EC 6.1.1.17). Catalysed by glutamyl-tRNA synthetase: gltX (BW23_2934).
2. L-Glutamyl-tRNA(Glu) => (S)-4-Amino-5-oxopentanoate. L-Glutamyl-tRNA(Glu) + NADPH + H+ <=> (S)-4-Amino-5-oxopentanoate + tRNA(Glu) + NADP+ (R04109, EC 1.2.1.70). Catalysed by glutamyl-tRNA reductase: hemA (BW23_1235).
3. (S)-4-Amino-5-oxopentanoate => 5-Aminolevulinate. 5-Aminolevulinate <=> (S)-4-Amino-5-oxopentanoate (R02272, EC 5.4.3.8). Catalysed by glutamate-1-semialdehyde 2,1-aminomutase: BW23_3971, hemL (BW23_784).
4. 5-Aminolevulinate => Porphobilinogen. 2 5-Aminolevulinate <=> Porphobilinogen + 2 H2O (R00036, EC 4.2.1.24). Catalysed by porphobilinogen synthase: BW23_1371.
5. Porphobilinogen => Hydroxymethylbilane. 4 Porphobilinogen + H2O <=> Hydroxymethylbilane + 4 Ammonia (R00084, EC 2.5.1.61). Catalysed by hydroxymethylbilane synthase: hemC (BW23_2461).
6. Hydroxymethylbilane => Uroporphyrinogen III. Hydroxymethylbilane <=> Uroporphyrinogen III + H2O (R03165, EC 4.2.1.75). Catalysed by uroporphyrinogen III methyltransferase / synthase: BW23_2462.
7. Uroporphyrinogen III => Coproporphyrinogen III. Uroporphyrinogen III <=> Coproporphyrinogen III + 4 CO2 (R03197, EC 4.1.1.37). Catalysed by uroporphyrinogen decarboxylase: hemE (BW23_1600).
8. Coproporphyrinogen III => Protoporphyrinogen IX. Coproporphyrinogen III + Oxygen <=> Protoporphyrinogen IX + 2 CO2 + 2 H2O (R03220, EC 1.3.3.3). Catalysed by coproporphyrinogen III oxidase: BW23_2565. Alternatively: Coproporphyrinogen III + 2 S-Adenosyl-L-methionine <=> Protoporphyrinogen IX + 2 CO2 + 2 L-Methionine + 2 5'-Deoxyadenosine (R06895, EC 1.3.98.3). Catalysed by oxygen-independent coproporphyrinogen III oxidase: hemN (BW23_813).
9. Protoporphyrinogen IX => Protoporphyrin. Protoporphyrinogen IX + 3 Acceptor <=> Protoporphyrin + 3 Reduced acceptor (R12605, EC 1.3.99.-). Catalysed by protoporphyrinogen IX oxidase: BW23_1077.
10. Protoporphyrin => Heme. Protoporphyrin + Fe2+ <=> Heme + 2 H+ (R00310, EC 4.98.1.1). Catalysed by protoporphyrin/coproporphyrin ferrochelatase: hemH (BW23_992).

Cobalamin biosynthesis, cobyrinate a,c-diamide => cobalamin (module M00122, complete in this genome):
1. Cob(II)yrinate a,c diamide => Adenosyl cobyrinate a,c diamide. 2 ATP + 2 Cob(II)yrinate a,c diamide + [Reduced NADPH---hemoprotein reductase] <=> 2 Triphosphate + 2 Adenosyl cobyrinate a,c diamide + [Oxidized NADPH---hemoprotein reductase] (R12184, EC 2.5.1.17). Catalysed by cob(I)alamin adenosyltransferase: BW23_1002; cob(I)alamin adenosyltransferase: cobO (BW23_76).
2. Adenosyl cobyrinate a,c diamide => Adenosyl cobyrinate hexaamide. Adenosyl cobyrinate a,c diamide + 4 L-Glutamine + 4 ATP + 4 H2O <=> Adenosyl cobyrinate hexaamide + 4 L-Glutamate + 4 Orthophosphate + 4 ADP (R05225, EC 6.3.5.10). Catalysed by adenosylcobyric acid synthase: cobQ (BW23_2437).
3. Adenosyl cobyrinate hexaamide => Adenosyl cobinamide. ATP + Adenosyl cobyrinate hexaamide + (R)-1-Aminopropan-2-ol <=> ADP + Orthophosphate + Adenosyl cobinamide (R07302, EC 6.3.1.10). Catalysed by cobalamin biosynthesis protein CobC: BW23_2434; adenosylcobinamide-phosphate synthase: cobD (BW23_2435), BW23_659.
4. Adenosyl cobinamide => Adenosyl cobinamide phosphate. Adenosyl cobinamide + ATP <=> Adenosyl cobinamide phosphate + ADP (R05221, EC 2.7.1.156). Catalysed by adenosylcobinamide kinase / adenosylcobinamide-phosphate guanylyltransferase: BW23_2436. Alternatively: Adenosyl cobinamide + GTP <=> Adenosyl cobinamide phosphate + GDP (R06558, EC 2.7.1.156). Catalysed by adenosylcobinamide kinase / adenosylcobinamide-phosphate guanylyltransferase: BW23_2436.
  Alternative to steps 3-4: Adenosyl cobyrinate hexaamide => Adenosyl cobinamide phosphate. Adenosyl cobyrinate hexaamide + D-1-Aminopropan-2-ol O-phosphate + ATP <=> Adenosyl cobinamide phosphate + ADP + Orthophosphate (R06529, EC 6.3.1.10). Catalysed by cobalamin biosynthesis protein CobC: BW23_2434; adenosylcobinamide-phosphate synthase: cobD, BW23_659.
5. Adenosyl cobinamide phosphate => Adenosine-GDP-cobinamide. Adenosyl cobinamide phosphate + GTP <=> Adenosine-GDP-cobinamide + Diphosphate (R05222, EC 2.7.7.62). Catalysed by adenosylcobinamide kinase / adenosylcobinamide-phosphate guanylyltransferase: BW23_2436.
6. New starting compound: Dimethylbenzimidazole => N1-(5-Phospho-alpha-D-ribosyl)-5,6-dimethylbenzimidazole. Nicotinate D-ribonucleotide + Dimethylbenzimidazole <=> Nicotinate + N1-(5-Phospho-alpha-D-ribosyl)-5,6-dimethylbenzimidazole + H+ (R04148, EC 2.4.2.21). Catalysed by nicotinate-nucleotide--dimethylbenzimidazole phosphoribosyltransferase: cobT (BW23_2430).
7. N1-(5-Phospho-alpha-D-ribosyl)-5,6-dimethylbenzimidazole => alpha-Ribazole. N1-(5-Phospho-alpha-D-ribosyl)-5,6-dimethylbenzimidazole + H2O <=> alpha-Ribazole + Orthophosphate (R04594, EC 3.1.3.73). Catalysed by alpha-ribazole phosphatase: cobC (BW23_2432).
8. Adenosine-GDP-cobinamide + alpha-Ribazole => Cobamide coenzyme. Cobamide coenzyme + GMP <=> Adenosine-GDP-cobinamide + alpha-Ribazole (R05223, EC 2.7.8.26). Catalysed by adenosylcobinamide-GDP ribazoletransferase: BW23_2431.

Cobalamin biosynthesis, anaerobic, uroporphyrinogen III => sirohydrochlorin => cobyrinate a,c-diamide (module M00924, partly present):
1. Uroporphyrinogen III => Precorrin 2. 2 S-Adenosyl-L-methionine + Uroporphyrinogen III <=> 2 S-Adenosyl-L-homocysteine + Precorrin 2 (R03194, EC 2.1.1.107). Catalysed by uroporphyrin-III C-methyltransferase: cobA (BW23_2412), cobA (BW23_5336), cobA (BW23_74); uroporphyrinogen III methyltransferase / synthase: BW23_2462.
2. Precorrin 2 => Sirohydrochlorin. Reaction R03947. No gene is listed for this step.
3. Sirohydrochlorin => Cobalt-sirohydrochlorin. Sirohydrochlorin + Cobalt ion <=> Cobalt-sirohydrochlorin + 2 H+ (R05807, EC 4.99.1.3). Catalysed by sirohydrochlorin cobaltochelatase: BW23_2413.
4. Cobalt-sirohydrochlorin => Cobalt-factor III. Cobalt-sirohydrochlorin + S-Adenosyl-L-methionine <=> Cobalt-factor III + S-Adenosyl-L-homocysteine (R05808, EC 2.1.1.151). Catalysed by precorrin-2/cobalt-factor-2 C20-methyltransferase: cobI (BW23_51).
5. Cobalt-factor III => Cobalt-precorrin 4. S-Adenosyl-L-methionine + Cobalt-factor III + Reduced acceptor <=> S-Adenosyl-L-homocysteine + Cobalt-precorrin 4 + Acceptor (R11580, EC 2.1.1.272). Catalysed by cobalt-precorrin 5A hydrolase / cobalt-factor III methyltransferase / precorrin-3B C17-methyltransferase: cobJ (BW23_52).
6. Cobalt-precorrin 4 => Cobalt-precorrin 5A. Cobalt-precorrin 4 + S-Adenosyl-L-methionine <=> Cobalt-precorrin 5A + S-Adenosyl-L-homocysteine (R05810, EC 2.1.1.271). Catalysed by precorrin-4/cobalt-precorrin-4 C11-methyltransferase: cobM (BW23_45).
7. Cobalt-precorrin 5A => Cobalt-precorrin 5B. Cobalt-precorrin 5A + H2O <=> Cobalt-precorrin 5B + Acetaldehyde (R07772, EC 3.7.1.12). Catalysed by cobalt-precorrin 5A hydrolase: BW23_75; cobalt-precorrin 5A hydrolase / cobalt-factor III methyltransferase / precorrin-3B C17-methyltransferase: cobJ.
8. Cobalt-precorrin 5B => Cobalt-precorrin 6. Cobalt-precorrin 5B + S-Adenosyl-L-methionine <=> Cobalt-precorrin 6 + S-Adenosyl-L-homocysteine (R07773, EC 2.1.1.195). Catalysed by cobalt-precorrin-5B (C1)-methyltransferase: cbiD (BW23_47).
9. Cobalt-precorrin 6 => Cobalt-dihydro-precorrin 6. Cobalt-precorrin 6 + NADH + H+ <=> Cobalt-dihydro-precorrin 6 + NAD+ (R05812, EC 1.3.1.106). Catalysed by precorrin-6A/cobalt-precorrin-6A reductase: BW23_46.
10. Cobalt-dihydro-precorrin 6 => Cobalt-precorrin 7. Cobalt-dihydro-precorrin 6 + S-Adenosyl-L-methionine <=> Cobalt-precorrin 7 + S-Adenosyl-L-homocysteine + CO2 (R07774, EC 2.1.1.196). Catalysed by precorrin-6B C5,15-methyltransferase / cobalt-precorrin-6B C5,C15-methyltransferase: cbiT (BW23_48).
11. Cobalt-precorrin 7 => Cobalt-precorrin 8. Cobalt-precorrin 7 + S-Adenosyl-L-methionine <=> Cobalt-precorrin 8 + S-Adenosyl-L-homocysteine (R07775, EC 2.1.1.289). Catalysed by precorrin-6B C5,15-methyltransferase / cobalt-precorrin-6B C5,C15-methyltransferase: cbiT.
12. Cobalt-precorrin 8 <=> Cobyrinate (R05814, EC 5.4.99.60). Catalysed by precorrin-8X/cobalt-precorrin-8 methylmutase: BW23_50.
13. Cobyrinate => Cob(II)yrinate a,c diamide. Cobyrinate + 2 L-Glutamine + 2 ATP + 2 H2O <=> Cob(II)yrinate a,c diamide + 2 L-Glutamate + 2 ADP + 2 Orthophosphate (R05815, EC 6.3.5.11). Catalysed by cobyrinic acid a,c-diamide synthase: BW23_77.

Cobalamin biosynthesis, aerobic, uroporphyrinogen III => precorrin 2 => cobyrinate a,c-diamide (module M00925, partly present):
1. Uroporphyrinogen III => Precorrin 2. Reaction R03194 (cobA, BW23_2462), as in step 1 of module M00924.
2. Precorrin 2 => Precorrin 3A. S-Adenosyl-L-methionine + Precorrin 2 <=> S-Adenosyl-L-homocysteine + Precorrin 3A + H+ (R03948, EC 2.1.1.130). Catalysed by precorrin-2/cobalt-factor-2 C20-methyltransferase: cobI.
3. Precorrin 3A => Precorrin 3B. Precorrin 3A + Oxygen + NADH + H+ <=> Precorrin 3B + NAD+ + H2O (R05217, EC 1.14.13.83). Catalysed by precorrin-3B synthase: cobG (BW23_49).
4. Precorrin 3B => Precorrin 4. S-Adenosyl-L-methionine + Precorrin 3B <=> S-Adenosyl-L-homocysteine + Precorrin 4 (R05180, EC 2.1.1.131). Catalysed by cobalt-precorrin 5A hydrolase / cobalt-factor III methyltransferase / precorrin-3B C17-methyltransferase: cobJ.
5. Precorrin 4 => Precorrin 5. S-Adenosyl-L-methionine + Precorrin 4 <=> S-Adenosyl-L-homocysteine + Precorrin 5 (R05181, EC 2.1.1.133). Catalysed by precorrin-4/cobalt-precorrin-4 C11-methyltransferase: cobM.
6. Precorrin 5 => Precorrin 6X. Reaction R05219. No gene is listed for this step.
7. Precorrin 6X => Precorrin 6Y. Precorrin 6Y + NADP+ <=> Precorrin 6X + NADPH + H+ (R05150, EC 1.3.1.54). Catalysed by precorrin-6A/cobalt-precorrin-6A reductase: BW23_46.
8. Precorrin 6Y => Precorrin 8X. 2 S-Adenosyl-L-methionine + Precorrin 6Y <=> 2 S-Adenosyl-L-homocysteine + Precorrin 8X + CO2 (R05149, EC 2.1.1.132). Catalysed by precorrin-6B C5,15-methyltransferase / cobalt-precorrin-6B C5,C15-methyltransferase: cbiT.
9. Precorrin 8X <=> Hydrogenobyrinate (R05177, EC 5.4.99.61). Catalysed by precorrin-8X/cobalt-precorrin-8 methylmutase: BW23_50.
10. Hydrogenobyrinate => Hydrogenobyrinate a,c diamide. Hydrogenobyrinate + 2 L-Glutamine + 2 ATP + 2 H2O <=> Hydrogenobyrinate a,c diamide + 2 Orthophosphate + 2 L-Glutamate + 2 ADP (R05224, EC 6.3.5.9). Catalysed by cobyrinic acid a,c-diamide synthase: BW23_77.
11. Hydrogenobyrinate a,c diamide => Cob(II)yrinate a,c diamide. Hydrogenobyrinate a,c diamide + Cobalt ion + ATP + H2O <=> Cob(II)yrinate a,c diamide + Orthophosphate + ADP + H+ (R05227, EC 6.6.1.2). Catalysed by cobaltochelatase CobN: cobN (BW23_69).

Further reactions:
  Coproporphyrin III => Fe-coproporphyrin III. Fe-coproporphyrin III + 2 H+ <=> Coproporphyrin III + Fe2+ (R11329, EC 4.99.1.9). Catalysed by protoporphyrin/coproporphyrin ferrochelatase: hemH.
  Cob(I)yrinate a,c diamide => Adenosyl cobyrinate a,c diamide. Cob(I)yrinate a,c diamide + ATP <=> Adenosyl cobyrinate a,c diamide + Triphosphate (R05220, EC 2.5.1.17). Catalysed by cob(I)alamin adenosyltransferase: BW23_1002; cob(I)alamin adenosyltransferase: cobO.
  Uroporphyrinogen I => Coproporphyrinogen I. Uroporphyrinogen I <=> Coproporphyrinogen I + 4 CO2 (R04972, EC 4.1.1.37). Catalysed by uroporphyrinogen decarboxylase: hemE.
  Protoporphyrin => Magnesium protoporphyrin. ATP + Protoporphyrin + Magnesium cation + H2O <=> ADP + Orthophosphate + Magnesium protoporphyrin + 2 H+ (R03877, EC 6.6.1.1). Catalysed by magnesium chelatase subunit I: BW23_68.
  Fe2+ => Fe3+. Oxygen + 4 Fe2+ + 4 H+ <=> 4 Fe3+ + 2 H2O (R00078, EC 1.16.3.1). Catalysed by bacterioferritin: bfr (BW23_2671), bfr (BW23_5677).
  Heme => Heme O. Heme + H2O + trans,trans-Farnesyl diphosphate <=> Heme O + Diphosphate (R07411, EC 2.5.1.141). Catalysed by heme o synthase: cyoE (BW23_2047).
  Heme O => Heme A. Heme O + H2O + 2 Acceptor <=> Heme A + 2 Reduced acceptor (R07412, EC 1.17.99.9). Catalysed by heme a synthase: BW23_2046.
  Heme => Biliverdin-IX-delta + Fe2+. Heme + 3 Reduced acceptor + 3 Oxygen <=> Biliverdin-IX-delta + CO + Fe2+ + 3 Acceptor + 3 H2O (R11816, EC 1.14.99.58). Catalysed by heme oxygenase (biliverdin-IX-beta and delta-forming): BW23_1476.
  Heme => Biliverdin-IX-beta + Fe2+. Heme + 3 Reduced acceptor + 3 Oxygen <=> Biliverdin-IX-beta + CO + Fe2+ + 3 Acceptor + 3 H2O (R11817, EC 1.14.99.58). Catalysed by heme oxygenase (biliverdin-IX-beta and delta-forming): BW23_1476.
  Cob(I)alamin => Cobamide coenzyme. ATP + Cob(I)alamin <=> Triphosphate + Cobamide coenzyme (R01492, EC 2.5.1.17). Catalysed by cob(I)alamin adenosyltransferase: BW23_1002; cob(I)alamin adenosyltransferase: cobO.
  Cobinamide => Adenosyl cobinamide. ATP + Cobinamide <=> Triphosphate + Adenosyl cobinamide (R07268, EC 2.5.1.17). Catalysed by cob(I)alamin adenosyltransferase: BW23_1002; cob(I)alamin adenosyltransferase: cobO.

Compounds on the reference map, across all species:
L-Glutamate; Heme; Glycine; L-Threonine; Cobamide coenzyme; 5-Aminolevulinate; Bilirubin; Biliverdin; Cytochrome c; Cob(II)alamin; Siroheme; Cob(I)alamin; Porphobilinogen; Aquacob(III)alamin; Hydroxymethylbilane; Uroporphyrinogen III; Protoporphyrinogen IX; Hemoglobin; Chlorophyllide; Protoporphyrin; Precorrin 2; Uroporphyrin III; 4,5-Dioxopentanoate; Cyanocobalamin; Protochlorophyllide; L-Glutamyl-tRNA(Glu); Transferrin[Fe(II)]2; Dimethylbenzimidazole; Transferrin[Fe(III)]2; (R)-1-Aminopropan-2-ol; Coproporphyrinogen III; Aminoimidazole ribotide; Magnesium protoporphyrin; (S)-4-Amino-5-oxopentanoate; D-1-Aminopropan-2-ol O-phosphate; Magnesium protoporphyrin monomethyl ester; N1-(5-Phospho-alpha-D-ribosyl)-5,6-dimethylbenzimidazole; Chlorophyll a; Chlorophyll b; Uroporphyrinogen I; Uroporphyrin I; Coproporphyrinogen I; Coproporphyrin I; Coproporphyrin III; Precorrin 3A; Cobyrinate; Cobinamide; alpha-Ribazole; Coenzyme F430; Sirohydrochlorin; Apoferritin; Apotransferrin; Oxyhemoglobin; Myoglobin; Cytochrome a; Catalase; Peroxidase; (3Z)-Phycocyanobilin; Bilirubin beta-diglucuronide; L-Urobilinogen; I-Urobilinogen; D-Urobilinogen; L-Urobilin; Urobilin; D-Urobilin; Pheophytin a; Bacteriopheophytin; (3Z)-Phycoerythrobilin; (3Z)-Phytochromobilin; Precorrin 6Y; Precorrin 6X; Hydrogenobyrinate; Precorrin 3B; Precorrin 4; Precorrin 8X; Precorrin 5; Hydrogenobyrinate a,c diamide; Cob(II)yrinate a,c diamide; Cob(I)yrinate a,c diamide; Adenosyl cobyrinate a,c diamide; Adenosyl cobyrinate hexaamide; Adenosyl cobinamide; Adenosyl cobinamide phosphate; Adenosine-GDP-cobinamide; Bacteriochlorophyll a; Bacteriochlorophyll b; Cobalt-sirohydrochlorin; Cobalt-precorrin 4; Cobalt-precorrin 6; Cobalt-dihydro-precorrin 6; Cobalt-precorrin 8; 15,16-Dihydrobiliverdin; 13(1)-Hydroxy-magnesium-protoporphyrin IX 13-monomethyl ester; 13(1)-Oxo-magnesium-protoporphyrin IX 13-monomethyl ester; Divinylprotochlorophyllide; Divinyl chlorophyllide a; Divinylchlorophyll a; Zn-Bacteriochlorophyll a; L-Threonine O-3-phosphate; Fe2+; Fe3+; Heme A; Heme O; Cobalt-precorrin 5A; Cobalt-precorrin 5B; Cobalt-precorrin 7; 7(1)-Hydroxychlorophyllide a; Chlorophyllide b; Cobalt-factor III; Pheophorbide a; Red chlorophyll catabolite; Pyropheophorbide a; Primary fluorescent chlorophyll catabolite; 7(1)-Hydroxychlorophyll a; 3-Vinylbacteriochlorophyllide a; 3-Hydroxyethylbacteriochlorophyllide a; 3-Hydroxyethylchlorophyllide a; Bacteriochlorophyllide a; Bacteriochlorophyllide b; 8-Ethyl-12-methyl-3-vinylbacteriochlorophyllide d; Bacteriochlorophyllide d; Bacteriochlorophyllide c; Bacteriochlorophyll d; Bacteriochlorophyll c; Ferritin; 5-Oxo-delta-bilirubin; Geranylgeranyl bacteriochlorophyllide a; Fe-coproporphyrin III; 8,12-Diethyl-3-vinylbacteriochlorophyllide d; 12-Ethyl-8-propyl-3-vinylbacteriochlorophyllide d; 12-Ethyl-8-isobutyl-3-vinylbacteriochlorophyllide d; 8-Ethyl-12-methylbacteriochlorophyllide d; 8,12-Diethylbacteriochlorophyllide d; 12-Ethyl-8-propylbacteriochlorophyllide d; 12-Ethyl-8-isobutylbacteriochlorophyllide d; Geranylgeranyl bacteriochlorophyllide b; Nickel-sirohydrochlorin; Nickel-sirohydrochlorin a,c-diamide; 15,17(3)-Seco-F430-17(3)-acid; Bacteriochlorophyllide e; Biliverdin-IX-delta; Biliverdin-IX-beta; 5-Hydroxybenzimidazole; 12,18-Didecarboxysiroheme; Dihydro-heme d1; Heme d1; 5-Methoxybenzimidazole; 5-Methoxy-6-methylbenzimidazole

Modules complete in this genome:
  Heme biosynthesis, plants and bacteria, glutamate => heme (M00121)
  Cobalamin biosynthesis, cobyrinate a,c-diamide => cobalamin (M00122)

Related pathways:
  Purine metabolism; Alanine, aspartate and glutamate metabolism; Glycine, serine and threonine metabolism; Riboflavin metabolism
